Organism: Cohnella nanjingensis. Proteins placed by automatic annotation (unreviewed entries).

Sub-pathway: L-lactaldehyde and glycerone phosphate from L-fucose
Step 1 of 3: L-fucose isomerase (EC 5.3.1.25). Genes: fucI (H7C19_00990, A0A7X0RKQ7)
  L-fucose = L-fuculose [RHEA:17233]

Pathway: L-fucose degradation (carbohydrate degradation) in Cohnella nanjingensis.
